Organism: Beta vulgaris
Source: MapMan bin assignment (PLAZA 5.0)

Genes assigned to this bin (2):
- EL10Ac5g12880
- EL10Ac1g00310

MapMan bin: External stimuli response > light > red/far red light > substrate adaptor module of CUL4-DDB1 ubiquitin ligase complex > regulator component SPA
Identifier: 26.1.1.3.2
Parent bin: External stimuli response > light > red/far red light > substrate adaptor module of CUL4-DDB1 ubiquitin ligase complex
